DTTP biosynthesis in Paraperlucidibaca baekdonensis

Class: Pyrimidine metabolism. Proteins placed by automatic annotation (unreviewed entries).

Member: thymidylate synthase (EC 2.1.1.45). Genes: thyA (DFR26_0217, A0A3E0H959)
  dUMP + (6R)-5,10-methylene-5,6,7,8-tetrahydrofolate = 7,8-dihydrofolate + dTMP [RHEA:12104]
